A KEGG organism pathway
Organism: Psychrobacter noctis (Prokaryotes > Bacteria > other Gammaproteobacteria > Psychrobacter)
Projected from a reference pathway through KEGG orthologs, so not all of it need apply to this organism.
Only part of this genome's gene assignments is listed here.

Reactions:
- [Protein]-S8-aminomethyldihydrolipoyllysine + Tetrahydrofolate <=> Dihydrolipoylprotein + 5,10-Methylenetetrahydrofolate + Ammonia (R04125, EC 2.1.2.10). Catalysed by glycine cleavage system T protein (aminomethyltransferase): gcvT (IEE84_08550).

The pathway described above: Lipoic acid metabolism - Psychrobacter noctis
KEGG pathway pnoc00785
Class: Metabolism > Metabolism of cofactors and vitamins
